One subsystem of EMBL GEMs Psychrobacter phenylpyruvicus DSM 7000 NBRC 102152, a genome-scale metabolic model of Psychrobacter phenylpyruvicus DSM 7000 NBRC 102152: 7 reactions and 6 genes.
The model file names no subsystems; reactions are grouped by the subsystem or pathway that their identifiers have in BiGG, VMH, KEGG or MetaCyc, so a group may be only a fragment of its pathway.

1. Sedoheptulose 1,7-bisphosphate D-glyceraldehyde-3-phosphate-lyase, EC 4.1.2.13
   Sedoheptulose 1,7-bisphosphate <=> Dihydroxyacetone phosphate + D-Erythrose 4-phosphate  (cytosol)
   Genes: WP_028859672.1

2. Transaldolase, EC 2.2.1.2
   Glyceraldehyde 3-phosphate + Sedoheptulose 7-phosphate <=> D-Erythrose 4-phosphate + D-Fructose 6-phosphate  (cytosol)
   Genes: WP_028858921.1

3. Transketolase, EC 2.2.1.1
   D-Erythrose 4-phosphate + D-Xylulose 5-phosphate <=> D-Fructose 6-phosphate + Glyceraldehyde 3-phosphate  (cytosol)
   Genes: WP_028858535.1

4. Transketolase, EC 2.2.1.1
   Alpha-D-Ribose 5-phosphate + D-Xylulose 5-phosphate <=> Glyceraldehyde 3-phosphate + Sedoheptulose 7-phosphate  (cytosol)
   Genes: WP_028858535.1

5. Glucose 6 phosphate isomerase, EC 5.3.1.9
   D-Glucose 6-phosphate <=> Beta D glucose 6 phosphate  (cytosol)
   Genes: WP_037032024.1

6. Ribose-5-phosphate isomerase, EC 5.3.1.6
   Alpha-D-Ribose 5-phosphate <=> D-Ribulose 5-phosphate  (cytosol)
   Genes: WP_028859248.1

7. Ribulose 5-phosphate 3-epimerase, EC 5.1.3.1
   D-Ribulose 5-phosphate <=> D-Xylulose 5-phosphate  (cytosol)
   Genes: WP_051584295.1

Subsystem: Pentose phosphate pathway